# VAV3
Organism: Homo sapiens
Evidence: text mining, prediction, high-throughput screens or automatic expansion of pathway diagrams; not curated as such by hand
Identifier: Q9UKW4
Protein name: Guanine nucleotide exchange factor VAV3

Text-mined or predicted regulation:
AR (Androgen receptor) regulates transcription of VAV3 [HTRIdb, ReMap, DoRothEA confidence D; PMID 20610535]
GLI2 (Transcription activator GLI2) represses transcription of VAV3 [TFactS, DoRothEA confidence D; PMID 14691458]
Transcription factors without a cited paper, each regulates transcription of VAV3: AHR, ARNT, BATF, BCL6, CEBPB, CLOCK, CUX1, DUX4, ERG, ESRRA, ETV6, FOSL1, FOXA2, FOXM1, FOXO1, FOXP1, GABPA, GATA1, GTF2B, HIF1A, HOXA9, HOXB13, IRF4, JUN, JUNB, KLF3, LYL1, MAFB, MEF2B, MEF2C, MEIS1, NCOA1, NCOA2, NCOA3, NFIC, NME2, NR3C1, NR4A1, NR5A2, PAX8, PDX1, PGR, POU4F2, RBPJ, RUNX3, SOX10, SPIB, STAT3, STAT5B, TCF3, TCF7, TCF7L2, TERF2, TFAP2A, XBP1, ZNF143, ZNF750, ZNF92 [ReMap, DoRothEA confidence D]; CDX2 [HOCOMOCO, ReMap, DoRothEA confidence C]; CEBPA, CTCF, E2F1, E2F4, EGR1, ETS1, HNF4A, PRDM14, SOX2, STAT1, ZNF263 [PAZAR, DoRothEA confidence D]; CEBPG [JASPAR, ReMap, DoRothEA confidence C]; ESR1, FOXA1, GATA2, MITF, RUNX1, TAL1 [PAZAR, ReMap, DoRothEA confidence B]; FOS [HOCOMOCO, PAZAR, ReMap, DoRothEA confidence B]; GATA3, SPI1, TFAP2C [ARACNe-GTEx, PAZAR, ReMap, DoRothEA confidence B]; MYB, ZNF217 [ARACNe-GTEx, ReMap, DoRothEA confidence C]; TP63 [ARACNe-GTEx, HOCOMOCO, ReMap, DoRothEA confidence B]; TP73 [HOCOMOCO, JASPAR, ReMap, DoRothEA confidence C]